Other types of O-glycan biosynthesis - Prionailurus viverrinus (fishing cat)
KEGG pathway pviv00514
Organism: Prionailurus viverrinus (fishing cat) (Eukaryotes > Animals > Mammals > Carnivora)
Genes are placed on KEGG's reference pathway by orthology. The organism may not use every step.
Class: Metabolism > Glycan biosynthesis and metabolism

## Reactions
* UDP-alpha-D-galactose + Procollagen 5-hydroxy-L-lysine <=> UDP + 5-(D-Galactosyloxy)-L-lysine-procollagen (R03380, EC 2.4.1.50). Catalysed by collagen beta-1,O-galactosyltransferase: COLGALT2 (125155170), COLGALT1 (125157142); lysyl hydroxylase/galactosyltransferase/glucosyltransferase: PLOD3 (125154551).
* UDP-glucose + 5-(D-Galactosyloxy)-L-lysine-procollagen <=> UDP + 1,2-D-Glucosyl-5-D-(galactosyloxy)-L-lysine-procollagen (R04491, EC 2.4.1.66). Catalysed by lysyl hydroxylase/galactosyltransferase/glucosyltransferase: PLOD3.
* UDP-N-acetyl-D-galactosamine + [Protein]-L-serine <=> UDP + Tn antigen (R05907, EC 2.4.1.41). Catalysed by polypeptide N-acetylgalactosaminyltransferase: GALNT18 (125146755), GALNT2 (125147760), GALNT10 (125148475), GALNT1 (125149260), GALNT9 (125149481), GALNT12 (125150094), GALNT17 (125153926), GALNT11 (125157412), GALNTL5 (125160214), GALNT14 (125161825), GALNTL6 (125163279), GALNT7 (125163723), GALNT16 (125169029), GALNT8 (125169444), GALNT4 (125169542), GALNT6 (125169754), GALNT13 (125172829), GALNT5 (125172998), GALNT3 (125173541), GALNT15 (125175719).
* UDP-D-galactose + Tn antigen <=> UDP + Thomsen-Friedenreich antigen (R05908, EC 2.4.1.122). Catalysed by glycoprotein-N-acetylgalactosamine 3-beta-galactosyltransferase: C1GALT1 (125147926); C1GALT1-specific chaperone 1: C1GALT1C1 (125157879), C1GALT1C1L (125162035).
* Dolichyl phosphate D-mannose + [Protein]-L-serine <=> Dolichyl phosphate + G13027 (R07620, EC 2.4.1.109). Catalysed by dolichyl-phosphate-mannose-protein mannosyltransferase: POMT1 (125150254), POMT2 (125167939).
* UDP-D-xylose + G13051 <=> UDP + G03532 (R09290, EC 2.4.2.42). Catalysed by UDP-D-xylose:beta-D-glucoside alpha-1,3-D-xylosyltransferase: GXYLT2 (125160915), GXYLT1 (125171256).
* GDP-L-fucose + [Protein]-L-serine <=> GDP + G13052 (R09295, EC 2.4.1.221). Catalysed by peptide-O-fucosyltransferase: POFUT2 (125159126), POFUT1 (125161780).
* UDP-N-acetyl-D-glucosamine + G13052 <=> UDP + G13053 (R09296, EC 2.4.1.222). Catalysed by fringe: RFNG (125151658), LFNG (125154755), MFNG (125169770).
* CMP-N-acetylneuraminate + G13054 <=> CMP + G05914 (R09297, EC 2.4.3.6). Catalysed by N-acetyllactosaminide alpha-2,3-sialyltransferase (sialyltransferase 6): ST3GAL3 (125173181).
* CMP-N-acetylneuraminate + G13054 <=> CMP + G10982 (R09298, EC 2.4.3.1). Catalysed by beta-galactoside alpha-2,6-sialyltransferase (sialyltransferase 1): ST6GAL1 (125175617); beta-galactoside alpha-2,6-sialyltransferase (sialyltransferase 2): ST6GAL2 (125162869).
* UDP-D-galactose + G13053 <=> UDP + G13054 (R09299, EC 2.4.1.-). Catalysed by beta-1,4-galactosyltransferase 1: B4GALT1 (125150871); beta-1,4-galactosyltransferase 2: B4GALT2 (125173013); beta-1,4-galactosyltransferase 3: 125152808, B4GALT3 (125155127).
* UDP-N-acetyl-D-glucosamine + [Protein]-L-serine <=> UDP + G12573 (R09304, EC 2.4.1.255). Catalysed by protein O-GlcNAc transferase: OGT (125157138); EGF domain-specific O-GlcNAc transferase: EOGT (125160928).
* UDP-D-glucose + [Protein]-L-serine <=> UDP + G13051 (R09315, EC 2.4.1.376). Catalysed by EGF-domain serine glucosyl/xylosyltransferase: POGLUT1 (125175426).
* UDP-D-glucose + G13052 <=> UDP + G10981 (R09316, EC 2.4.1.-). Catalysed by UDP-glucose:O-linked fucose beta-1,3-glucosyltransferase: B3GLCT (125167550).
* UDP-D-xylose + G03532 <=> UDP + G10913 (R12637, EC 2.4.2.62). Catalysed by xylosyl alpha-1,3-xylosyltransferase: XXYLT1 (125175387).

## Other genes on the map
* POFUT3 (125164594): peptide-O-fucosyltransferase [K09669; EC 2.4.1.221]
* POFUT4 (125148336): peptide-O-fucosyltransferase [K11257; EC 2.4.1.221]
